Pathway: Peptidoglycan biosynthesis - Lederbergia lenta
KEGG pathway blen00550
Organism: Lederbergia lenta (Prokaryotes > Bacteria > Bacilli > Lederbergia)
Derived from the reference map by orthology, which does not show that the pathway is active here.
Class: Metabolism > Glycan biosynthesis and metabolism

[Reactions]
- UDP-N-acetyl-alpha-D-glucosamine => UDP-N-acetyl-3-(1-carboxyvinyl)-D-glucosamine. Phosphoenolpyruvate + UDP-N-acetyl-alpha-D-glucosamine <=> UDP-N-acetyl-3-(1-carboxyvinyl)-D-glucosamine + Orthophosphate (R00660, EC 2.5.1.7). Catalysed by UDP-N-acetylglucosamine 1-carboxyvinyltransferase: murAA (NCTC4824_03865), murAB (NCTC4824_03895).
- UDP-N-acetyl-3-(1-carboxyvinyl)-D-glucosamine => UDP-N-acetylmuramate. UDP-N-acetylmuramate + NAD+ <=> UDP-N-acetyl-3-(1-carboxyvinyl)-D-glucosamine + NADH + H+ (R03191, EC 1.3.1.98). Catalysed by UDP-N-acetylmuramate dehydrogenase: murB (NCTC4824_00222).
- UDP-N-acetylmuramate => UDP-N-acetylmuramoyl-L-alanine. ATP + UDP-N-acetylmuramate + L-Alanine <=> ADP + Orthophosphate + UDP-N-acetylmuramoyl-L-alanine (R03193, EC 6.3.2.8). Catalysed by UDP-N-acetylmuramate--alanine ligase: murC (NCTC4824_01341).
- UDP-N-acetylmuramoyl-L-alanine => UDP-N-acetylmuramoyl-L-alanyl-D-glutamate. ATP + UDP-N-acetylmuramoyl-L-alanine + D-Glutamate <=> ADP + Orthophosphate + UDP-N-acetylmuramoyl-L-alanyl-D-glutamate (R02783, EC 6.3.2.9). Catalysed by UDP-N-acetylmuramoylalanine--D-glutamate ligase: murD (NCTC4824_02753).
- UDP-N-acetylmuramoyl-L-alanyl-gamma-D-glutamyl-L-lysine + D-Alanyl-D-alanine => UDPMurNAc(oyl-L-Ala-D-gamma-Glu-L-Lys-D-Ala-D-Ala). ATP + UDP-N-acetylmuramoyl-L-alanyl-gamma-D-glutamyl-L-lysine + D-Alanyl-D-alanine <=> ADP + Orthophosphate + UDPMurNAc(oyl-L-Ala-D-gamma-Glu-L-Lys-D-Ala-D-Ala) (R04573, EC 6.3.2.10). Catalysed by UDP-N-acetylmuramoyl-tripeptide--D-alanyl-D-alanine ligase: murF (NCTC4824_00733).
- UDPMurNAc(oyl-L-Ala-D-gamma-Glu-L-Lys-D-Ala-D-Ala) + di-trans,poly-cis-Undecaprenyl phosphate => MurAc(oyl-L-Ala-D-gamma-Glu-L-Lys-D-Ala-D-Ala)-diphospho-undecaprenol. UDPMurNAc(oyl-L-Ala-D-gamma-Glu-L-Lys-D-Ala-D-Ala) + di-trans,poly-cis-Undecaprenyl phosphate <=> UMP + MurAc(oyl-L-Ala-D-gamma-Glu-L-Lys-D-Ala-D-Ala)-diphospho-undecaprenol (R05629, EC 2.7.8.13). Catalysed by phospho-N-acetylmuramoyl-pentapeptide-transferase: mraY (NCTC4824_02754).
- MurAc(oyl-L-Ala-D-gamma-Glu-L-Lys-D-Ala-D-Ala)-diphospho-undecaprenol => Undecaprenyl-diphospho-N-acetylmuramoyl-(N-acetylglucosamine)-L-alanyl-gamma-D-glutamyl-L-lysyl-D-alanyl-D-alanine. MurAc(oyl-L-Ala-D-gamma-Glu-L-Lys-D-Ala-D-Ala)-diphospho-undecaprenol + UDP-N-acetyl-alpha-D-glucosamine <=> Undecaprenyl-diphospho-N-acetylmuramoyl-(N-acetylglucosamine)-L-alanyl-gamma-D-glutamyl-L-lysyl-D-alanyl-D-alanine + UDP (R05662, EC 2.4.1.227). Catalysed by UDP-N-acetylglucosamine--N-acetylmuramyl-(pentapeptide) pyrophosphoryl-undecaprenol N-acetylglucosamine transferase: murG_1 (NCTC4824_02751), murG_2 (NCTC4824_02886).
- UDP-N-acetylmuramoyl-L-alanyl-D-glutamate => UDP-N-acetylmuramoyl-L-alanyl-gamma-D-glutamyl-meso-2,6-diaminopimelate. ATP + UDP-N-acetylmuramoyl-L-alanyl-D-glutamate + meso-2,6-Diaminoheptanedioate <=> ADP + Orthophosphate + UDP-N-acetylmuramoyl-L-alanyl-gamma-D-glutamyl-meso-2,6-diaminopimelate (R02788, EC 6.3.2.13). Catalysed by UDP-N-acetylmuramoyl-L-alanyl-D-glutamate--2,6-diaminopimelate ligase: murE_1 (NCTC4824_02073), murE_2 (NCTC4824_02756).
- UDP-N-acetylmuramoyl-L-alanyl-gamma-D-glutamyl-meso-2,6-diaminopimelate + D-Alanyl-D-alanine => UDP-N-acetylmuramoyl-L-alanyl-D-glutamyl-6-carboxy-L-lysyl-D-alanyl-D-alanine. ATP + UDP-N-acetylmuramoyl-L-alanyl-gamma-D-glutamyl-meso-2,6-diaminopimelate + D-Alanyl-D-alanine <=> ADP + Orthophosphate + UDP-N-acetylmuramoyl-L-alanyl-D-glutamyl-6-carboxy-L-lysyl-D-alanyl-D-alanine (R04617, EC 6.3.2.10). Catalysed by UDP-N-acetylmuramoyl-tripeptide--D-alanyl-D-alanine ligase: murF.
- UDP-N-acetylmuramoyl-L-alanyl-D-glutamyl-6-carboxy-L-lysyl-D-alanyl-D-alanine + di-trans,poly-cis-Undecaprenyl phosphate => Undecaprenyl-diphospho-N-acetylmuramoyl-L-alanyl-D-glutamyl-meso-2,6-diaminopimeloyl-D-alanyl-D-alanine. UDP-N-acetylmuramoyl-L-alanyl-D-glutamyl-6-carboxy-L-lysyl-D-alanyl-D-alanine + di-trans,poly-cis-Undecaprenyl phosphate <=> UMP + Undecaprenyl-diphospho-N-acetylmuramoyl-L-alanyl-D-glutamyl-meso-2,6-diaminopimeloyl-D-alanyl-D-alanine (R05630, EC 2.7.8.13). Catalysed by phospho-N-acetylmuramoyl-pentapeptide-transferase: mraY.
- Undecaprenyl-diphospho-N-acetylmuramoyl-L-alanyl-D-glutamyl-meso-2,6-diaminopimeloyl-D-alanyl-D-alanine => Undecaprenyl-diphospho-N-acetylmuramoyl-(N-acetylglucosamine)-L-alanyl-D-glutamyl-meso-2,6-diaminopimeloyl-D-alanyl-D-alanine. Undecaprenyl-diphospho-N-acetylmuramoyl-L-alanyl-D-glutamyl-meso-2,6-diaminopimeloyl-D-alanyl-D-alanine + UDP-N-acetyl-alpha-D-glucosamine <=> Undecaprenyl-diphospho-N-acetylmuramoyl-(N-acetylglucosamine)-L-alanyl-D-glutamyl-meso-2,6-diaminopimeloyl-D-alanyl-D-alanine + UDP (R05032, EC 2.4.1.227). Catalysed by UDP-N-acetylglucosamine--N-acetylmuramyl-(pentapeptide) pyrophosphoryl-undecaprenol N-acetylglucosamine transferase: murG_1, murG_2.
- UDP-N-acetyl-3-(1-carboxyvinyl)-D-glucosamine => UDP-N-acetylmuramate. UDP-N-acetylmuramate + NADP+ <=> UDP-N-acetyl-3-(1-carboxyvinyl)-D-glucosamine + NADPH + H+ (R03192, EC 1.3.1.98). Catalysed by UDP-N-acetylmuramate dehydrogenase: murB.
- D-Alanine <=> D-Alanyl-D-alanine. ATP + 2 D-Alanine <=> ADP + Orthophosphate + D-Alanyl-D-alanine (R01150, EC 6.3.2.4). Catalysed by D-alanine-D-alanine ligase: ddl (NCTC4824_00732).
- di-trans,poly-cis-Undecaprenol => di-trans,poly-cis-Undecaprenyl phosphate. ATP + di-trans,poly-cis-Undecaprenol <=> ADP + di-trans,poly-cis-Undecaprenyl phosphate (R05626, EC 2.7.1.66). Catalysed by undecaprenol kinase: dgkA (NCTC4824_01662).
- trans,trans-Farnesyl diphosphate => di-trans,poly-cis-Undecaprenyl diphosphate. trans,trans-Farnesyl diphosphate + 8 Isopentenyl diphosphate <=> di-trans,poly-cis-Undecaprenyl diphosphate + 8 Diphosphate (R06447, EC 2.5.1.31). Catalysed by undecaprenyl diphosphate synthase: uppS (NCTC4824_02636).
- di-trans,poly-cis-Undecaprenyl diphosphate => di-trans,poly-cis-Undecaprenyl phosphate. di-trans,poly-cis-Undecaprenyl diphosphate + H2O <=> di-trans,poly-cis-Undecaprenyl phosphate + Orthophosphate (R05627, EC 3.6.1.27). Catalysed by undecaprenyl-diphosphatase: uppP (NCTC4824_00445); undecaprenyl-diphosphatase: bcrC (NCTC4824_01487).

[Other genes on the map]
- ftsW_1 (NCTC4824_02752): peptidoglycan glycosyltransferase [K03588; EC 2.4.99.28]
- ftsW_2 (NCTC4824_02798): peptidoglycan glycosyltransferase [K03588; EC 2.4.99.28]
- pdpF (NCTC4824_01350): penicillin-binding protein 1B [K03693]
- pbpF (NCTC4824_00569): monofunctional glycosyltransferase [K04478; EC 2.4.99.28]
- ponA_1 (NCTC4824_01976): penicillin-binding protein 1A [K05366; EC 2.4.99.28, 3.4.16.4]
- rodA_1 (NCTC4824_03342): peptidoglycan glycosyltransferase [K05837; EC 2.4.99.28]
- rodA_2 (NCTC4824_03343): peptidoglycan glycosyltransferase [K05837; EC 2.4.99.28]
- dacA (NCTC4824_00017): serine-type D-Ala-D-Ala carboxypeptidase (penicillin-binding protein 5/6) [K07258; EC 3.4.16.4]
- dacB_1 (NCTC4824_00929): serine-type D-Ala-D-Ala carboxypeptidase (penicillin-binding protein 5/6) [K07258; EC 3.4.16.4]
- dacF (NCTC4824_01855): serine-type D-Ala-D-Ala carboxypeptidase (penicillin-binding protein 5/6) [K07258; EC 3.4.16.4]
- dacB_2 (NCTC4824_01866): serine-type D-Ala-D-Ala carboxypeptidase (penicillin-binding protein 5/6) [K07258; EC 3.4.16.4]
- NCTC4824_00557: D-alanyl-D-alanine carboxypeptidase [K07260; EC 3.4.17.14]
- spoVD (NCTC4824_02757): stage V sporulation protein D (sporulation-specific penicillin-binding protein) [K08384]
- pbpX (NCTC4824_02758): penicillin-binding protein 2B [K08724]
- ponA_2 (NCTC4824_03058): penicillin-binding protein 2A [K12555; EC 2.4.99.28, 3.4.16.4]
- ponA_3 (NCTC4824_03916): penicillin-binding protein 2D [K21464; EC 2.4.99.28, 3.4.16.4]
- pbpA (NCTC4824_01702): penicillin-binding protein A [K21465]
